One subsystem of EMBL GEMs Wolbachia endosymbiont of Drosophila simulans wNo, a genome-scale metabolic model of Wolbachia endosymbiont of Drosophila simulans wNo: 6 reactions and 1 gene.
The model file names no subsystems; reactions are grouped by the subsystem or pathway that their identifiers have in BiGG, VMH, KEGG or MetaCyc, so a group may be only a fragment of its pathway.

1. 4 hydroxyphenylacetate 3 monooxygenase FADH2, EC 1.14.14.9
   FADH2 + O2 + 4-Hydroxyphenylacetate => FAD + H2O + 3-4-Dihydroxyphenylacetate  (cytosol)

2. 3 4 dihydroxyphenylacetate 2 3 dioxygenase, EC 1.13.11.15
   O2 + 3-4-Dihydroxyphenylacetate => H+ + 2-Hydroxy-5-carboxymethylmuconate-Semialdehyde  (cytosol)
   Genes: WP_015588197.1

3. 5 carboxymethyl 2 hydroxymuconate delta isomerase, EC 5.3.3.10
   5-Carboxymethyl-2-hydroxymuconate => 5-Carboxy-2-oxohept-3-enedioate  (cytosol)

4. 5 carboxy 2 oxohept 3 enedioate decarboxylation
   H+ + 5-Carboxy-2-oxohept-3-enedioate => CO2 + 2-Hydroxyhepta-2-4-dienedioate  (cytosol)

5. 2hh24dd hydratase
   H2O + 2-Hydroxyhepta-2-4-dienedioate => 4-Hydroxy-2-ketopimelate  (cytosol)

6. 4h2kpi Lyase, EC 4.1.2.52
   4-Hydroxy-2-ketopimelate => Pyruvate + Succinic semialdehyde  (cytosol)

Subsystem: 4 hydroxyphenylacetate catabolism